Linoleic acid metabolism - Mustela nigripes (black-footed ferret)
KEGG pathway mnp00591
Organism: Mustela nigripes (black-footed ferret) (Eukaryotes > Animals > Mammals > Carnivora)
Genes are placed on KEGG's reference pathway by orthology. The organism may not use every step.
Class: Metabolism > Lipid metabolism

[Reactions]
  Phosphatidylcholine => Linoleate. Phosphatidylcholine + H2O <=> 1-Acyl-sn-glycero-3-phosphocholine + Linoleate (R07064, EC 3.1.1.4). Catalysed by secretory phospholipase A2: PLA2G5 (132000978), PLA2G2D (132000980), PLA2G2F (132000982), PLA2G2C (132000983), 132001402, PLA2G12A (132002156), PLA2G12B (132016480), PLA2G1B (132023824), PLA2G3 (132023851), 132027212; phospholipase B1, membrane-associated: PLB1 (132021243); cytosolic phospholipase A2: PLA2G4F (131998712), PLA2G4B (131999661), PLA2G4E (131999663), PLA2G4D (131999664), PLA2G4A (132025971); calcium-independent phospholipase A2: PLA2G6 (132019230); HRAS-like suppressor 3: 132006200, 132019736.
  Linoleate => (9Z,11E)-(13S)-13-Hydroperoxyoctadeca-9,11-dienoic acid. Linoleate + Oxygen <=> (9Z,11E)-(13S)-13-Hydroperoxyoctadeca-9,11-dienoic acid (R03626, EC 1.13.11.33). Catalysed by arachidonate 15-lipoxygenase: 132004425.
  Linoleate => 9(10)-EpOME. Linoleate + Oxygen + NADPH + H+ <=> 9(10)-EpOME + NADP+ + H2O (R07055, EC 1.14.14.1, 1.14.14.-). Catalysed by cytochrome P450 family 1 subfamily A2: 131999166; cytochrome P450 family 2 subfamily C: 132016643, 132016644; cytochrome P450 family 2 subfamily E1: 132016915; cytochrome P450 family 2 subfamily J: 132000940; cytochrome P450 family 3 subfamily A: 132026519, 132026526, 132027276.
  Linoleate => 12(13)-EpOME. Linoleate + Oxygen + NADPH + H+ <=> 12(13)-EpOME + NADP+ + H2O (R07056, EC 1.14.14.1, 1.14.14.-). Catalysed by cytochrome P450 family 1 subfamily A2: 131999166; cytochrome P450 family 2 subfamily C: 132016643, 132016644; cytochrome P450 family 2 subfamily E1: 132016915; cytochrome P450 family 2 subfamily J: 132000940; cytochrome P450 family 3 subfamily A: 132026519, 132026526, 132027276.
